Organism: Saccharococcus thermophilus. Proteins placed by automatic annotation (unreviewed entries).

Member: beta-ketoacyl-[acyl-carrier-protein] synthase III (EC 2.3.1.180); branched-chain beta-ketoacyl-[acyl-carrier-protein] synthase (EC 2.3.1.300). Genes: fabH (BDD39_002655, A0A846MKJ7)
  malonyl-[ACP] + acetyl-CoA + H(+) = 3-oxobutanoyl-[ACP] + CO2 + CoA [RHEA:12080]
  2-methylpropanoyl-CoA + malonyl-[ACP] + H(+) = 4-methyl-3-oxopentanoyl-[ACP] + CO2 + CoA [RHEA:42268]
  3-methylbutanoyl-CoA + malonyl-[ACP] + H(+) = 5-methyl-3-oxohexanoyl-[ACP] + CO2 + CoA [RHEA:42272]
  (2S)-2-methylbutanoyl-CoA + malonyl-[ACP] + H(+) = (4S)-4-methyl-3-oxohexanoyl-[ACP] + CO2 + CoA [RHEA:42276]
Member: 3-oxoacyl-[acyl-carrier-protein] reductase (EC 1.1.1.100). Genes: BDD39_000722 (A0A846MCB5)
  a (3R)-hydroxyacyl-[ACP] + NADP(+) = a 3-oxoacyl-[ACP] + NADPH + H(+) [RHEA:17397]
Member: beta-ketoacyl-[acyl-carrier-protein] synthase I (EC 2.3.1.41); beta-ketoacyl-[acyl-carrier-protein] synthase II (EC 2.3.1.179). Genes: BDD39_002654 (A0A846MKL8)
  a fatty acyl-[ACP] + malonyl-[ACP] + H(+) = a 3-oxoacyl-[ACP] + holo-[ACP] + CO2 [RHEA:22836]
  (9Z)-hexadecenoyl-[ACP] + malonyl-[ACP] + H(+) = 3-oxo-(11Z)-octadecenoyl-[ACP] + holo-[ACP] + CO2 [RHEA:55040]
Other members. Genes: BDD39_001861 (A0A846MEA6), acpP (BDD39_000723, A0A846MFG6)

Pathway: fatty acid biosynthesis (lipid metabolism) in Saccharococcus thermophilus.
